Serine biosynthesis in Corynebacterium glutamicum ATCC 13032

Genome GCF_000011325.1 (Actinomycetota); 4 of 4 orthologous groups present.

- SerA, Phosphoglycerate dehydrogenase (COG0111; EC 1.1.1.95): CGL_RS00385 (WP_003861134.1, 304 aa), CGL_RS06390 (WP_003854094.1, 530 aa), CGL_RS11675 (WP_003859319.1, 304 aa)
- SerC, Phosphoserine aminotransferase (COG1932; EC 2.6.1.52): CGL_RS04165 (WP_011013913.1, 376 aa)
- SerB, Phosphoserine phosphatase (COG0560; EC 3.1.3.3): CGL_RS01565 (WP_011013545.1, 280 aa), CGL_RS02110 (WP_003855543.1, 355 aa), CGL_RS12535 (WP_031511615.1, 422 aa)
- GlyA, Glycine/serine hydroxymethyltransferase (COG0112; EC 2.1.2.1): CGL_RS04980 (WP_003856790.1, 434 aa)
